Organism: Lotus japonicus
Source: MapMan bin assignment (PLAZA 5.0)

Genes assigned to this bin (1):
- Lj5g0021899

MapMan bin: Vesicle trafficking > Golgi-ER retrograde trafficking > vesicle tethering > COG tethering complex > component COG1
Identifier: 22.2.3.1.1
Parent bin: Vesicle trafficking > Golgi-ER retrograde trafficking > vesicle tethering > COG tethering complex
